Organism: Tarenaya hassleriana
Source: PlantRegMap
Method: promoter scan with the factor's binding motif, no further support

Genes with the motif in their promoter (953):
LOC104798338, LOC104798339, LOC104798362, LOC104798415, LOC104798418, LOC104798429, LOC104798634, LOC104798958, LOC104799003, LOC104799013, LOC104799024, LOC104799040, LOC104799060, LOC104799113, LOC104799123, LOC104799190, LOC104799191, LOC104799197, LOC104799220, LOC104799333, LOC104799343, LOC104799355, LOC104799362, LOC104799376, LOC104799378,
LOC104799405, LOC104799438, LOC104799442, LOC104799443, LOC104799454, LOC104799471, LOC104799481, LOC104799494, LOC104799503, LOC104799522, LOC104799569, LOC104799592, LOC104799627, LOC104799630, LOC104799656, LOC104799666, LOC104799685, LOC104799748, LOC104799767, LOC104799835, LOC104799868, LOC104799871, LOC104799903, LOC104799928, LOC104799934,
LOC104799940, LOC104799943, LOC104800021, LOC104800056, LOC104800088, LOC104800105, LOC104800135, LOC104800151, LOC104800178, LOC104800201, LOC104800209, LOC104800269, LOC104800271, LOC104800334, LOC104800363, LOC104800364, LOC104800422, LOC104800491, LOC104800508, LOC104800542, LOC104800544, LOC104800545, LOC104800574, LOC104800613, LOC104800632,
LOC104800655, LOC104800667, LOC104800691, LOC104800720, LOC104800723, LOC104800748, LOC104800753, LOC104800774, LOC104800775, LOC104800857, LOC104800892, LOC104800921, LOC104800930, LOC104800958, LOC104800974, LOC104801052, LOC104801102, LOC104801178, LOC104801225, LOC104801258, LOC104801281, LOC104801302, LOC104801361, LOC104801398, LOC104801424,
LOC104801435, LOC104801493, LOC104801513, LOC104801514, LOC104801543, LOC104801551, LOC104801552, LOC104801561, LOC104801633, LOC104801758, LOC104801879, LOC104801890, LOC104801930, LOC104801965, LOC104801990, LOC104802012, LOC104802023, LOC104802029, LOC104802088, LOC104802096, LOC104802120, LOC104802144, LOC104802147, LOC104802151, LOC104802161,
LOC104802180, LOC104802286, LOC104802293, LOC104802308, LOC104802320, LOC104802367, LOC104802402, LOC104802403, LOC104802428, LOC104802502, LOC104802560, LOC104802585, LOC104802632, LOC104802664, LOC104802666, LOC104802768, LOC104802796, LOC104802834, LOC104802861, LOC104802886, LOC104802897, LOC104802948, LOC104802960, LOC104802974, LOC104803011,
LOC104803018, LOC104803041, LOC104803059, LOC104803069, LOC104803079, LOC104803088, LOC104803096, LOC104803111, LOC104803159, LOC104803197, LOC104803264, LOC104803293, LOC104803352, LOC104803367, LOC104803481, LOC104803493, LOC104803494, LOC104803521, LOC104803524, LOC104803533, LOC104803569, LOC104803692, LOC104803717, LOC104803753, LOC104803756,
LOC104803815, LOC104803920, LOC104803946, LOC104803997, LOC104804010, LOC104804062, LOC104804093, LOC104804131, LOC104804144, LOC104804189, LOC104804248, LOC104804286, LOC104804290, LOC104804300, LOC104804311, LOC104804346, LOC104804356, LOC104804384, LOC104804402, LOC104804403, LOC104804419, LOC104804422, LOC104804429, LOC104804447, LOC104804453,
LOC104804473, LOC104804510, LOC104804532, LOC104804569, LOC104804587, LOC104804623, LOC104804627, LOC104804643, LOC104804701, LOC104804751, LOC104804781, LOC104804803, LOC104804816, LOC104804827, LOC104804942, LOC104804943, LOC104804979, LOC104805001, LOC104805021, LOC104805028, LOC104805077, LOC104805079, LOC104805160, LOC104805267, LOC104805269,
LOC104805307, LOC104805343, LOC104805376, LOC104805386, LOC104805392, LOC104805466, LOC104805545, LOC104805561, LOC104805571, LOC104805577, LOC104805584, LOC104805601, LOC104805615, LOC104805642, LOC104805645, LOC104805724, LOC104805732, LOC104805767, LOC104805783, LOC104805947, LOC104805964, LOC104805972, LOC104805974, LOC104805980, LOC104806004,
LOC104806016, LOC104806120, LOC104806125, LOC104806147, LOC104806149, LOC104806198, LOC104806225, LOC104806247, LOC104806263, LOC104806270, LOC104806294, LOC104806304, LOC104806339, LOC104806348, LOC104806352, LOC104806375, LOC104806433, LOC104806470, LOC104806484, LOC104806485, LOC104806498, LOC104806505, LOC104806596, LOC104806608, LOC104806757,
LOC104806818, LOC104807014, LOC104807051, LOC104807062, LOC104807065, LOC104807204, LOC104807212, LOC104807251, LOC104807253, LOC104807256, LOC104807366, LOC104807465, LOC104807491, LOC104807515, LOC104807552, LOC104807626, LOC104807663, LOC104807767, LOC104807787, LOC104807790, LOC104807792, LOC104807866, LOC104807869, LOC104807936, LOC104808032,
LOC104808038, LOC104808056, LOC104808081, LOC104808090, LOC104808128, LOC104808129, LOC104808137, LOC104808138, LOC104808218, LOC104808249, LOC104808318, LOC104808342, LOC104808358, LOC104808368, LOC104808381, LOC104808383, LOC104808447, LOC104808456, LOC104808501, LOC104808504, LOC104808513, LOC104808515, LOC104808517, LOC104808520, LOC104808613,
LOC104808618, LOC104808652, LOC104808702, LOC104808808, LOC104808819, LOC104808867, LOC104808883, LOC104808903, LOC104809046, LOC104809086, LOC104809108, LOC104809191, LOC104809199, LOC104809284, LOC104809295, LOC104809301, LOC104809317, LOC104809344, LOC104809483, LOC104809563, LOC104809585, LOC104809645, LOC104809660, LOC104809677, LOC104809714,
LOC104809764, LOC104809827, LOC104809980, LOC104809998, LOC104810012, LOC104810020, LOC104810112, LOC104810126, LOC104810160, LOC104810229, LOC104810245, LOC104810273, LOC104810328, LOC104810337, LOC104810344, LOC104810367, LOC104810487, LOC104810496, LOC104810511, LOC104810512, LOC104810557, LOC104810576, LOC104810585, LOC104810633, LOC104810672,
LOC104810700, LOC104810701, LOC104810745, LOC104810790, LOC104810856, LOC104810887, LOC104810909, LOC104810916, LOC104810917, LOC104810920, LOC104810962, LOC104810980, LOC104811028, LOC104811038, LOC104811081, LOC104811098, LOC104811105, LOC104811143, LOC104811219, LOC104811315, LOC104811423, LOC104811501, LOC104811563, LOC104811623, LOC104811626,
LOC104811631, LOC104811677, LOC104811697, LOC104811708, LOC104811709, LOC104811822, LOC104811825, LOC104811827, LOC104811847, LOC104811873, LOC104811897, LOC104811898, LOC104811906, LOC104811909, LOC104811920, LOC104811976, LOC104812068, LOC104812072, LOC104812134, LOC104812135, LOC104812189, LOC104812206, LOC104812207, LOC104812228, LOC104812284,
LOC104812289, LOC104812341, LOC104812427, LOC104812490, LOC104812503, LOC104812515, LOC104812589, LOC104812702, LOC104812786, LOC104812789, LOC104812846, LOC104812848, LOC104812861, LOC104812902, LOC104812915, LOC104813043, LOC104813052, LOC104813065, LOC104813082, LOC104813085, LOC104813112, LOC104813133, LOC104813183, LOC104813211, LOC104813214,
LOC104813258, LOC104813266, LOC104813318, LOC104813370, LOC104813377, LOC104813395, LOC104813437, LOC104813478, LOC104813567, LOC104813598, LOC104813601, LOC104813607, LOC104813614, LOC104813629, LOC104813660, LOC104813661, LOC104813665, LOC104813673, LOC104813704, LOC104813773, LOC104813815, LOC104813848, LOC104813875, LOC104813880, LOC104813915,
LOC104813937, LOC104813976, LOC104813992, LOC104814009, LOC104814044, LOC104814064, LOC104814078, LOC104814080, LOC104814121, LOC104814142, LOC104814149, LOC104814181, LOC104814275, LOC104814282, LOC104814285, LOC104814323, LOC104814348, LOC104814373, LOC104814471, LOC104814535, LOC104814553, LOC104814593, LOC104814596, LOC104814627, LOC104814669,
LOC104814671, LOC104814679, LOC104814765, LOC104814767, LOC104814789, LOC104814815, LOC104814834, LOC104814854, LOC104814871, LOC104814890, LOC104814908, LOC104814918, LOC104814982, LOC104814996, LOC104815004, LOC104815010, LOC104815017, LOC104815021, LOC104815044, LOC104815085, LOC104815135, LOC104815153, LOC104815229, LOC104815330, LOC104815400,
LOC104815479, LOC104815495, LOC104815560, LOC104815574, LOC104815607, LOC104815705, LOC104815720, LOC104815724, LOC104815741, LOC104815744, LOC104815774, LOC104815778, LOC104815779, LOC104815784, LOC104815793, LOC104815794, LOC104815918, LOC104815952, LOC104815961, LOC104815977, LOC104816003, LOC104816007, LOC104816026, LOC104816044, LOC104816069,
LOC104816076, LOC104816171, LOC104816191, LOC104816212, LOC104816226, LOC104816240, LOC104816263, LOC104816294, LOC104816308, LOC104816349, LOC104816364, LOC104816388, LOC104816445, LOC104816455, LOC104816464, LOC104816515, LOC104816518, LOC104816630, LOC104816667, LOC104816668, LOC104816696, LOC104816700, LOC104816708, LOC104816764, LOC104816806,
LOC104816853, LOC104816923, LOC104816969, LOC104817002, LOC104817007, LOC104817105, LOC104817108, LOC104817162, LOC104817165, LOC104817187, LOC104817200, LOC104817215, LOC104817246, LOC104817260, LOC104817266, LOC104817283, LOC104817284, LOC104817290, LOC104817306, LOC104817318, LOC104817328, LOC104817355, LOC104817356, LOC104817371, LOC104817375,
LOC104817419, LOC104817429, LOC104817430, LOC104817444, LOC104817463, LOC104817537, LOC104817605, LOC104817615, LOC104817625, LOC104817639, LOC104817652, LOC104817674, LOC104817687, LOC104817708, LOC104817774, LOC104817783, LOC104817796, LOC104817842, LOC104817898, LOC104817919, LOC104817972, LOC104818006, LOC104818034, LOC104818036, LOC104818069,
LOC104818083, LOC104818099, LOC104818124, LOC104818127, LOC104818163, LOC104818164, LOC104818198, LOC104818215, LOC104818234, LOC104818241, LOC104818255, LOC104818256, LOC104818276, LOC104818317, LOC104818344, LOC104818358, LOC104818373, LOC104818431, LOC104818445, LOC104818478, LOC104818510, LOC104818570, LOC104818628, LOC104818633, LOC104818724,
LOC104818729, LOC104818779, LOC104818843, LOC104818864, LOC104818915, LOC104818934, LOC104818986, LOC104818993, LOC104819000, LOC104819018, LOC104819156, LOC104819183, LOC104819190, LOC104819214, LOC104819225, LOC104819232, LOC104819234, LOC104819289, LOC104819296, LOC104819376, LOC104819395, LOC104819461, LOC104819544, LOC104819565, LOC104819601,
LOC104819612, LOC104819638, LOC104819668, LOC104819670, LOC104819730, LOC104819775, LOC104819788, LOC104819803, LOC104819820, LOC104819896, LOC104819926, LOC104819932, LOC104819941, LOC104819955, LOC104819965, LOC104819995, LOC104820141, LOC104820167, LOC104820168, LOC104820192, LOC104820220, LOC104820272, LOC104820274, LOC104820356, LOC104820385,
LOC104820430, LOC104820494, LOC104820618, LOC104820628, LOC104820754, LOC104820832, LOC104820844, LOC104820845, LOC104820848, LOC104820864, LOC104820865, LOC104820913, LOC104820914, LOC104820959, LOC104820981, LOC104820993, LOC104821001, LOC104821012, LOC104821031, LOC104821032, LOC104821053, LOC104821063, LOC104821076, LOC104821077, LOC104821213,
LOC104821235, LOC104821259, LOC104821324, LOC104821334, LOC104821348, LOC104821351, LOC104821354, LOC104821355, LOC104821359, LOC104821369, LOC104821386, LOC104821404, LOC104821405, LOC104821407, LOC104821456, LOC104821476, LOC104821480, LOC104821502, LOC104821526, LOC104821541, LOC104821576, LOC104821578, LOC104821639, LOC104821653, LOC104821662,
LOC104821669, LOC104821712, LOC104821776, LOC104821806, LOC104821907, LOC104821963, LOC104821966, LOC104821970, LOC104821975, LOC104821983, LOC104821998, LOC104822010, LOC104822042, LOC104822077, LOC104822107, LOC104822114, LOC104822118, LOC104822200, LOC104822203, LOC104822289, LOC104822296, LOC104822333, LOC104822456, LOC104822481, LOC104822484,
LOC104822498, LOC104822526, LOC104822572, LOC104822589, LOC104822663, LOC104822670, LOC104822763, LOC104822791, LOC104822866, LOC104822908, LOC104822914, LOC104822917, LOC104822935, LOC104822963, LOC104822972, LOC104822980, LOC104823012, LOC104823034, LOC104823040, LOC104823087, LOC104823109, LOC104823135, LOC104823153, LOC104823161, LOC104823163,
LOC104823223, LOC104823230, LOC104823272, LOC104823351, LOC104823379, LOC104823484, LOC104823486, LOC104823509, LOC104823526, LOC104823557, LOC104823611, LOC104823662, LOC104823801, LOC104823837, LOC104823843, LOC104823867, LOC104823916, LOC104823931, LOC104823946, LOC104823969, LOC104823994, LOC104824075, LOC104824103, LOC104824116, LOC104824137,
LOC104824158, LOC104824171, LOC104824191, LOC104824210, LOC104824324, LOC104824398, LOC104824403, LOC104824437, LOC104824441, LOC104824448, LOC104824451, LOC104824483, LOC104824501, LOC104824511, LOC104824512, LOC104824547, LOC104824564, LOC104824600, LOC104824631, LOC104824632, LOC104824654, LOC104824659, LOC104824694, LOC104824765, LOC104824780,
LOC104824785, LOC104824805, LOC104824820, LOC104824858, LOC104824866, LOC104824907, LOC104824927, LOC104824929, LOC104824931, LOC104824984, LOC104824994, LOC104825003, LOC104825020, LOC104825024, LOC104825028, LOC104825055, LOC104825065, LOC104825138, LOC104825172, LOC104825239, LOC104825240, LOC104825296, LOC104825300, LOC104825326, LOC104825338,
LOC104825373, LOC104825481, LOC104825561, LOC104825602, LOC104825628, LOC104825669, LOC104825699, LOC104825816, LOC104825820, LOC104825834, LOC104825854, LOC104825888, LOC104825912, LOC104825975, LOC104825979, LOC104826017, LOC104826081, LOC104826101, LOC104826127, LOC104826168, LOC104826180, LOC104826184, LOC104826204, LOC104826233, LOC104826252,
LOC104826257, LOC104826326, LOC104826328, LOC104826348, LOC104826376, LOC104826418, LOC104826477, LOC104826481, LOC104826546, LOC104826606, LOC104826646, LOC104826681, LOC104826710, LOC104826811, LOC104826833, LOC104826834, LOC104826839, LOC104826845, LOC104826921, LOC104826929, LOC104827013, LOC104827032, LOC104827071, LOC104827101, LOC104827130,
LOC104827159, LOC104827248, LOC104827257, LOC104827302, LOC104827362, LOC104827401, LOC104827403, LOC104827412, LOC104827416, LOC104827439, LOC104827474, LOC104827475, LOC104827573, LOC104827586, LOC104827621, LOC104827629, LOC104827635, LOC104827657, LOC104827664, LOC104827718, LOC104827720, LOC104827736, TRNAA-AGC, TRNAA-UGC, TRNAD-GUC,
TRNAE-CUC, TRNAM-CAU, TRNAP-UGG

Regulon: LOC104825651 targets
Product: B3 domain-containing transcription factor FUS3-like
